Organism: Spirodela polyrhiza
Source: SpirodelaCyc enzyme list, placed on PMN pathways by enzyme name (computationally predicted pathway/genome database)

Steps:
1. a phosphatidylcholine + a 1,2-diacyl-sn-glycerol => a 1,2-diacyl-sn-glycerol + a phosphatidylcholine (EC 2.7.8)
   enzyme: phosphatidylcholine:diacylglycerol cholinephosphotransferase, encoded by SPIPO6G0000100
2. a phosphatidylcholine + CMP + H+ => a 1,2-diacyl-sn-glycerol + CDP-choline (EC 2.7.8.2)
   enzyme: diacylglycerol cholinephosphotransferase, encoded by SPIPO16G0036700, SPIPO1G0032500

Genes (3): SPIPO6G0000100, SPIPO16G0036700, SPIPO1G0032500

This is the pathway diacylglycerol biosynthesis (PUFA enrichment in oilseed)

Identifier: PWY-6804
Pathway class: Fatty Acid and Lipid Biosynthesis
Linked pathways: a phosphatidylcholine -> phospholipid desaturation; a 1,2-diacyl-sn-glycerol -> diacylglycerol and triacylglycerol biosynthesis
Evidence in the reference record: experimental
References: PMID 19833868

Summary (from the reference record of this pathway):
Triacyglycerols (TAG) from vegetable oils are a major source of essential fatty acids in human diet, namely polyunsaturated fatty acids (PUFA) linoleate (18:2) and linolenate (18:3). In oilseeds, TAG is synthesized via the Kennedy pathway, where the precursor diacylglycerol (DAG) is de novo synthesized from glycerol-3-phosphate. In addition to the Kennedy pathway, there are several other paths supplying DAG for TAG biosynthesis during seed development in plants [PMID 19329563]. Since further desaturation of 18:1 to form 18:2 and 18:3 occurs mainly in phosphatidylcholine (PC, see phospholipid desaturation), together, these alternative paths in converting PC to DAG can provide enrichment of the PUFA content in TAG. 1) reverse reaction of CDP-choline:1,2-diacylglycerol cholinephosphotransferase (CPT, 2.7.8.2) Radio tracer studies using microsomes isolated from developing safflower cotyledons indicated that CPT catalyzes a reversible exchange of diacylglycerol moieties between pools of PC and DAG. The maximum activity of CPT coincides with the maximum rate of accumulation of PC and TAG. It is very plausible that the releasing of PUFA-contained DAG from PC, catalyzed by the reverse activity of CPT, may contribute to the enrichment of PUFA in TAG. 2) phosphatidylcholine:diacylglycerol cholinephosphotransferase A novel enzyme was recently isolated from Arabidopsis [PMID 19833868]. The Arabidopsis phosphatidylcholine:diacylglycerol cholinephosphotransferase, encoded by ROD1, catalyzes the transfer of phosphocholine head group from PC to DAG. The interconversion of PC and DAG catalyzed by ROD1 provides a major route through which 18:1 (in DAG) enters PC for further desaturation, and in turn the PUFAs 18:2 and 18:3 (in PC) re-enter to the DAG pool for TAG biosynthesis. Arabidopsis ROD1 mutants had a 40% reduction of 18:2 and 18:3 in the seed TAG. It was postulated that a phospholipase C (3.1.4.3) activity may also generate DAG for TAG synthesis. However no such activity has been reported in developing seeds [PMID 19329563]. Besides the paths depicted here, an acyl editing mechanism also exists that can further enrich PUFA in oilseed TAG [PMID 19329563].
